Organism: Ewingella americana ATCC 33852. Proteins placed by automatic annotation (unreviewed entries).

Member: phosphatidylglycerol--prolipoprotein diacylglyceryl transferase (EC 2.5.1.145). Genes: lgt (GEAM_2957, A0A085G606)
  L-cysteinyl-[prolipoprotein] + a 1,2-diacyl-sn-glycero-3-phospho-(1'-sn-glycerol) = an S-1,2-diacyl-sn-glyceryl-L-cysteinyl-[prolipoprotein] + sn-glycerol 1-phosphate + H(+) [RHEA:56712]

Pathway: lipoprotein biosynthesis (diacylglyceryl transfer) (protein modification) in Ewingella americana ATCC 33852.
